Organism: Ancylobacter pratisalsi. Proteins placed by automatic annotation (unreviewed entries).

Sub-pathway: GMP from XMP (L-Gln route)
Step 1 of 1: GMP synthase (glutamine-hydrolyzing) (EC 6.3.5.2). Genes: guaA (G3A50_17225, A0A6P1YT46)
  XMP + L-glutamine + ATP + H2O = GMP + L-glutamate + AMP + diphosphate + 2 H(+) [RHEA:11680]

Pathway: GMP biosynthesis (purine metabolism) in Ancylobacter pratisalsi.
